Organism: Paenibacillus cremeus. Proteins placed by automatic annotation (unreviewed entries).

Sub-pathway: (S)-malate from fumarate
Step 1 of 1: fumarate hydratase (EC 4.2.1.2). Genes: fumC (FPZ49_10015, A0A559KD49)
  (S)-malate = fumarate + H2O [RHEA:12460]

Sub-pathway: oxaloacetate from (S)-malate (quinone route)
Step 1 of 1: malate dehydrogenase (quinone) (EC 1.1.5.4). Genes: mqo (FPZ49_06425, A0A559KF33)
  (S)-malate + a quinone = a quinol + oxaloacetate [RHEA:46012]

Sub-pathway: isocitrate from oxaloacetate
Step 1 of 2: citrate synthase (unknown stereospecificity) (EC 2.3.3.16); citrate (Si)-synthase (EC 2.3.3.1). Genes: citZ (FPZ49_24040, A0A559K5N1), FPZ49_09845 (A0A559KD54), mmgD (FPZ49_00210, A0A559KHZ5)
  oxaloacetate + acetyl-CoA + H2O = citrate + CoA + H(+) [RHEA:16845]
Step 2 of 2: aconitate hydratase (EC 4.2.1.3); 2-methylisocitrate dehydratase (EC 4.2.1.99). Genes: acnA (FPZ49_08860, A0A559KDF0)
  citrate = D-threo-isocitrate [RHEA:10336]
  (2S,3R)-3-hydroxybutane-1,2,3-tricarboxylate = 2-methyl-cis-aconitate + H2O [RHEA:17941]

Sub-pathway: succinate from succinyl-CoA (ligase route)
Step 1 of 1: succinate--CoA ligase (ADP-forming) (EC 6.2.1.5); succinate--CoA ligase (GDP-forming) (EC 6.2.1.4). Genes: sucC (FPZ49_08020, A0A559KEW7), sucD (FPZ49_08015, A0A559KEX3)
  succinate + ATP + CoA = succinyl-CoA + ADP + phosphate [RHEA:17661]
  GTP + succinate + CoA = succinyl-CoA + GDP + phosphate [RHEA:22120]

Pathway: tricarboxylic acid cycle (carbohydrate metabolism) in Paenibacillus cremeus.
